Organism: Rattus norvegicus (translated from human by orthology)

Regulation collected from pathway and interaction resources:
A0A0G2JSI8 regulates transcription of [this gene product] [HTRIdb; PMID 20610535]
Binding partners, no direction known: Rps19 [HINT, HPRD; PMID 16289379, 34516797]; Rps19l3 [HINT, HPRD; PMID 16289379, 34516797]

Target: Rps19bp1
Identifier: A0A0U1RRW3